# O-Antigen nucleotide sugar biosynthesis - Paenibacillus albicereus
KEGG pathway palr00541
Organism: Paenibacillus albicereus (Prokaryotes > Bacteria > Bacilli > Paenibacillus)
Projected from a reference pathway through KEGG orthologs, so not all of it need apply to this organism.
Class: Metabolism > Glycan biosynthesis and metabolism

The O-antigen is a repetitive glycan polymer with a repeat unit of two to six sugar residues, and comprises the outermost and immunogenic domain of the lipopolysaccharide (map00540). Most of the sugar residues are derived from nucleotide sugars and the genes for their biosynthesis seem to be well conserved among Gram-negative bacterial species. They include UDP-sugars synthesized from Glc-1P via UDP-Glc or from GlcNAc-1P via UDP-GlcNAc, GDP-sugars synthesized from Fru-6P via GDP-Man, and dTDP-sugars and CDP-sugars synthesized from Glc-1P via dTDP-Glc and CDP-Glc, respectively. CMP-sugars are also synthesized from UDP-GlcNAc. The O-antigen nucleotide sugar biosynthesis genes often form gene clusters with glycosyltransferase genes and other processing genes such as for translocation and polymerization.

dTDP-L-Rha biosynthesis, Glc-1P => dTDP-L-Rha (module M00793, complete in this genome)
1. D-Glucose 1-phosphate => dTDP-glucose. dTTP + D-Glucose 1-phosphate <=> Diphosphate + dTDP-glucose (R02328, EC 2.7.7.24). Catalysed by glucose-1-phosphate thymidylyltransferase: HGI30_05840, HGI30_07475, HGI30_21640.
2. dTDP-glucose => dTDP-4-oxo-6-deoxy-D-glucose. dTDP-glucose <=> dTDP-4-oxo-6-deoxy-D-glucose + H2O (R06513, EC 4.2.1.46). Catalysed by dTDP-glucose 4,6-dehydratase: rfbB (HGI30_05850), rfbB (HGI30_21630).
3. dTDP-4-oxo-6-deoxy-D-glucose <=> dTDP-4-dehydro-beta-L-rhamnose (R06514, EC 5.1.3.13). Catalysed by dTDP-4-dehydrorhamnose 3,5-epimerase: rfbC (HGI30_05845), rfbC (HGI30_21635).
4. dTDP-4-dehydro-beta-L-rhamnose => dTDP-L-rhamnose. dTDP-L-rhamnose + NADP+ <=> dTDP-4-dehydro-beta-L-rhamnose + NADPH + H+ (R02777, EC 1.1.1.133). Catalysed by dTDP-4-dehydrorhamnose reductase: rfbD (HGI30_05855), HGI30_07515, rfbD (HGI30_21625).

GDP-L-Fuc biosynthesis, GDP-Man => GDP-L-Fuc (module M01016, complete in this genome)
1. GDP-mannose => GDP-4-dehydro-6-deoxy-D-mannose. GDP-mannose <=> GDP-4-dehydro-6-deoxy-D-mannose + H2O (R00888, EC 4.2.1.47). Catalysed by GDPmannose 4,6-dehydratase: gmd (HGI30_18345).
2. GDP-4-dehydro-6-deoxy-D-mannose => GDP-L-fucose. GDP-L-fucose + NADP+ <=> GDP-4-dehydro-6-deoxy-D-mannose + NADPH + H+ (R05692, EC 1.1.1.271). Catalysed by GDP-L-fucose synthase: HGI30_18350.

Further reactions
* UDP-N-acetyl-alpha-D-glucosamine => UDP-2-acetamido-2,6-dideoxy-beta-L-arabino-hexos-4-ulose. UDP-N-acetyl-alpha-D-glucosamine <=> UDP-2-acetamido-2,6-dideoxy-beta-L-arabino-hexos-4-ulose + H2O (R09697, EC 4.2.1.115). Catalysed by UDP-N-acetylglucosamine 4,6-dehydratase: HGI30_07510.
* UDP-glucose => UDP-glucuronate. UDP-glucose + H2O + 2 NAD+ <=> UDP-glucuronate + 2 NADH + 2 H+ (R00286, EC 1.1.1.22). Catalysed by UDPglucose 6-dehydrogenase: HGI30_18305.
* UDP-N-acetyl-alpha-D-glucosamine => UDP-N-acetyl-2-amino-2-deoxy-D-glucuronate. UDP-N-acetyl-alpha-D-glucosamine + 2 NAD+ + H2O <=> UDP-N-acetyl-2-amino-2-deoxy-D-glucuronate + 2 NADH + 2 H+ (R00421, EC 1.1.1.136). Catalysed by UDP-N-acetyl-D-glucosamine dehydrogenase: HGI30_05275.
* UDP-N-acetyl-alpha-D-glucosamine <=> UDP-N-acetyl-D-mannosamine (R00420, EC 5.1.3.14). Catalysed by UDP-N-acetylglucosamine 2-epimerase (non-hydrolysing): wecB (HGI30_07505), wecB (HGI30_21410).
* D-Mannose 1-phosphate <=> GDP-mannose. GTP + D-Mannose 1-phosphate <=> Diphosphate + GDP-mannose (R00885, EC 2.7.7.13). Catalysed by mannose-1-phosphate guanylyltransferase / mannose-6-phosphate isomerase: HGI30_01600, HGI30_18315, HGI30_22300.
* D-Glucose 1-phosphate <=> UDP-glucose. UTP + D-Glucose 1-phosphate <=> Diphosphate + UDP-glucose (R00289, EC 2.7.7.9). Catalysed by UTP--glucose-1-phosphate uridylyltransferase: galU (HGI30_05810), galU (HGI30_18375), galU (HGI30_20480).
* N-Acetyl-alpha-D-glucosamine 1-phosphate => UDP-N-acetyl-alpha-D-glucosamine. UTP + N-Acetyl-alpha-D-glucosamine 1-phosphate <=> Diphosphate + UDP-N-acetyl-alpha-D-glucosamine (R00416, EC 2.7.7.23). Catalysed by bifunctional UDP-N-acetylglucosamine pyrophosphorylase / glucosamine-1-phosphate N-acetyltransferase: glmU (HGI30_00190).

Other genes on the map
* galE (HGI30_18615): UDP-glucose 4-epimerase GalE [K01784; EC 5.1.3.2]
* HGI30_06845: class I mannose-6-phosphate isomerase [K01809; EC 5.3.1.8]

Compounds on the reference map, across all species
UDP-glucose; UDP-N-acetyl-alpha-D-glucosamine; UDP-alpha-D-galactose; D-Fructose 6-phosphate; GDP-mannose; D-Glucose 1-phosphate; CMP-N-acetylneuraminate; UDP-glucuronate; UDP-N-acetyl-D-galactosamine; N-Acetylneuraminate; D-Mannose 6-phosphate; GDP-L-fucose; CDP-glucose; UDP-D-galacturonate; D-Mannose 1-phosphate; N-Acetyl-D-mannosamine; dTDP-4-dehydro-beta-L-rhamnose; dTDP-glucose; UDP-N-acetyl-D-mannosamine; CDP-4-dehydro-6-deoxy-D-glucose; GDP-4-dehydro-6-deoxy-D-mannose; CDP-abequose; UDP-L-iduronate; GDP-6-deoxy-D-talose; GDP-6-deoxy-D-mannose; dTDP-6-deoxy-beta-L-talose; dTDP-L-rhamnose; CDP-3,6-dideoxy-D-glucose; CDP-3,6-dideoxy-D-mannose; UDP-alpha-D-galactofuranose; dTDP-4-amino-4,6-dideoxy-D-glucose; CDP-4-dehydro-3,6-dideoxy-D-glucose; dTDP-4-amino-4,6-dideoxy-D-galactose; N-Acetyl-alpha-D-glucosamine 1-phosphate; UDP-N-acetyl-2-amino-2-deoxy-D-glucuronate; UDP-2-acetamido-4-dehydro-2,6-dideoxyglucose; UDP-2-acetamido-4-amino-2,4,6-trideoxy-alpha-D-glucose; dTDP-4-acetamido-4,6-dideoxy-D-glucose; UDP-N-acetyl-D-mannosaminouronate; dTDP-D-fucose; dTDP-4-oxo-6-deoxy-D-glucose; dTDP-3-oxo-6-deoxy-D-glucose; dTDP-3-amino-3,6-dideoxy-D-glucose; UDP-N-acetyl-D-galactosaminuronic acid; CDP-4-dehydro-3,6-dideoxy-D-glucose epimer; CDP-ascarylose; UDP-2,3-diacetamido-2,3-dideoxy-alpha-D-glucuronate; UDP-2,3-diacetamido-2,3-dideoxy-alpha-D-mannuronate; UDP-2-acetamido-2,6-dideoxy-beta-L-arabino-hexos-4-ulose; dTDP-3-amino-3,6-dideoxy-alpha-D-galactopyranose; dTDP-3-dehydro-6-deoxy-alpha-D-galactopyranose; UDP-4-amino-4,6-dideoxy-N-acetyl-beta-L-altrosamine; UDP-2,4-bis(acetamido)-2,4,6-trideoxy-beta-L-altropyranose; 2,4-Bis(acetamido)-2,4,6-trideoxy-beta-L-altropyranose; Pseudaminic acid; CMP-pseudaminic acid; dTDP-3-acetamido-3,6-dideoxy-alpha-D-galactopyranose; UDP-2-acetamido-3-amino-2,3-dideoxy-alpha-D-glucuronate; UDP-2-acetamido-2-deoxy-alpha-D-ribo-hex-3-uluronate; dTDP-4-acetamido-4,6-dideoxy-alpha-D-galactose; GDP-4-dehydro-3,6-dideoxy-alpha-D-mannose; GDP-beta-L-colitose; GDP-4-amino-4,6-dideoxy-alpha-D-mannose; GDP-4-acetamido-4,6-dideoxy-alpha-D-mannose; dTDP-alpha-D-fucofuranose; UDP-2-acetamido-2,6-dideoxy-beta-L-talose; UDP-2-acetamido-2,6-dideoxy-beta-L-lyxo-4-hexulose; UDP-N-acetyl-beta-L-fucosamine; UDP-2-acetamido-2-deoxy-alpha-D-galacturonamide; UDP-2,3-dideoxy-2-acetamido-3-acetamidino-alpha-D-mannuronic acid; UDP-2-acetamido-4-(D-alanylamino)-2,4,6-trideoxy-alpha-D-glucopyranose; UDP-2-acetamido-4-(D-alanylamino)-2,4,6-trideoxy-alpha-D-mannopyranose; 2-Acetamido-4-(D-alanylamino)-2,4,6-trideoxy-D-mannopyranose; 5-N-Acetyl-7-N-(D-alanyl)-legionaminic acid; CMP-5-N-acetyl-7-N-(D-alanyl)-legionaminic acid; UDP-2,4-diacetamido-2,4,6-trideoxy-beta-L-idose; UDP-2,4-diacetamido-2,4,6-trideoxy-beta-L-gulose; 2,4-Diacetamido-2,4,6-trideoxy-beta-L-gulose; 5,7-Diacetamido-3,5,7,9-tetradeoxy-L-glycero-D-galacto-non-2-ulosonic acid; CMP-5,7-diacetamido-3,5,7,9-tetradeoxy-L-glycero-D-galacto-non-2-ulosonic acid; dTDP-3-acetamido-3,6-dideoxy-alpha-D-glucose; UDP-2-acetamido-2,6-dideoxy-beta-L-mannose; UDP-2-acetamido-2,6-dideoxy-beta-L-glucose; UDP-2-acetamido-2,6-dideoxy-alpha-D-galactose; UDP-2-acetamido-2,6-dideoxy-alpha-D-glucose; UDP-2,6-dideoxy-2-acetamidino-beta-L-galactose; UDP-4-amino-4,6-dideoxy-N-acetyl-beta-L-idosamine; GDP-N-formyl-alpha-D-perosamine; UDP-2-acetamido-4-amino-2,4,6-trideoxy-D-galactose; UDP-2-acetamido-2-deoxy-L-altruronic acid

Modules complete in this genome
* dTDP-L-Rha biosynthesis, Glc-1P => dTDP-L-Rha (M00793)
* GDP-L-Fuc biosynthesis, GDP-Man => GDP-L-Fuc (M01016)

Related pathways
* Amino sugar and nucleotide sugar metabolism
